# Glycerolipid metabolism - Thermaerobacter sp. FW80
KEGG pathway thef00561
Organism: Thermaerobacter sp. FW80 (Prokaryotes > Bacteria > Clostridia > Thermaerobacter)
The steps and any description are KEGG's general ones. This genome's genes are matched to them by orthology.
Class: Metabolism > Lipid metabolism

Reactions:
- 1-Acyl-sn-glycerol 3-phosphate => Phosphatidate. Phosphatidate + CoA <=> 1-Acyl-sn-glycerol 3-phosphate + Acyl-CoA (R02241, EC 2.3.1.51). Catalysed by 1-acyl-sn-glycerol-3-phosphate acyltransferase: E1B22_09230.
- Acyl phosphate + sn-Glycerol 3-phosphate => 1-Acyl-sn-glycerol 3-phosphate. Acyl phosphate + sn-Glycerol 3-phosphate <=> 1-Acyl-sn-glycerol 3-phosphate + Orthophosphate (R12241, EC 2.3.1.275). Catalysed by acyl phosphate:glycerol-3-phosphate acyltransferase: E1B22_07495, plsY (E1B22_09205).
- 1,2-Diacyl-sn-glycerol => 1,2-Diacyl-3-alpha-D-glucosyl-sn-glycerol. UDP-glucose + 1,2-Diacyl-sn-glycerol <=> UDP + 1,2-Diacyl-3-alpha-D-glucosyl-sn-glycerol (R10850, EC 2.4.1.337). Catalysed by 1,2-diacylglycerol 3-alpha-glucosyltransferase: E1B22_09635.
- Glycerone => Glycerone phosphate. Phosphoenolpyruvate + Glycerone <=> Pyruvate + Glycerone phosphate (R01012, EC 2.7.1.121). Catalysed by phosphoenolpyruvate---glycerone phosphotransferase subunit DhaK: dhaK (E1B22_11715); phosphoenolpyruvate---glycerone phosphotransferase subunit DhaL: dhaL (E1B22_11710); phosphoenolpyruvate---glycerone phosphotransferase subunit DhaM: dhaM (E1B22_11705).
- D-Glyceraldehyde <=> D-Glycerate. D-Glyceraldehyde + NAD+ + H2O <=> D-Glycerate + NADH + H+ (R01752, EC 1.2.1.3). Catalysed by aldehyde dehydrogenase (NAD+): E1B22_11150.
- D-Glycerate => 2-Phospho-D-glycerate. D-Glycerate + ATP <=> 2-Phospho-D-glycerate + ADP (R08572, EC 2.7.1.165). Catalysed by glycerate 2-kinase: E1B22_08125.
- Acyl-[acyl-carrier protein] => Acyl phosphate. Acyl-[acyl-carrier protein] + Orthophosphate <=> Acyl phosphate + Acyl-carrier protein (R12240, EC 2.3.1.274). Catalysed by phosphate acyltransferase: plsX (E1B22_08390).
